Siroheme biosynthesis in Nitrospira japonica

Class: Porphyrin-containing compound metabolism. Proteins placed by automatic annotation (unreviewed entries).

Sub-pathway: sirohydrochlorin from precorrin-2
Step 1 of 1: precorrin-2 dehydrogenase (EC 1.3.1.76). Genes: NSJP_3598 (A0A1W1I9U3)
  precorrin-2 + NAD(+) = sirohydrochlorin + NADH + 2 H(+) [RHEA:15613]
